Organism: Oryza glaberrima
Source: PlantRegMap (part 1 of 2)

Genes with the motif in their promoter (1461):
EPlOGLG00000000591, EPlOGLG00000000748, EPlOGLG00000000795, EPlOGLG00000000803, EPlOGLG00000000864, EPlOGLG00000000880, EPlOGLG00000000891, EPlOGLG00000000954, EPlOGLG00000000958, EPlOGLG00000000982, EPlOGLG00000001023, EPlOGLG00000001078, EPlOGLG00000001123, EPlOGLG00000001281, EPlOGLG00000001356, EPlOGLG00000001438, EPlOGLG00000001573, EPlOGLG00000001622, EPlOGLG00000001674, EPlOGLG00000001686, EPlOGLG00000001703, EPlOGLG00000001967, EPlOGLG00000001979, EPlOGLG00000002235, EPlOGLG00000002285,
EPlOGLG00000002360, EPlOGLG00000002431, EPlOGLG00000002435, EPlOGLG00000002438, EPlOGLG00000002673, EPlOGLG00000002698, EPlOGLG00000002740, EPlOGLG00000002774, EPlOGLG00000002791, EPlOGLG00000002825, EPlOGLG00000002897, EPlOGLG00000002922, EPlOGLG00000002946, EPlOGLG00000003123, EPlOGLG00000003134, EPlOGLG00000003345, EPlOGLG00000003445, EPlOGLG00000003538, EPlOGLG00000003588, EPlOGLG00000003589, EPlOGLG00000003702, EPlOGLG00000003784, EPlOGLG00000003796, EPlOGLG00000004010, EPlOGLG00000004034,
EPlOGLG00000004107, EPlOGLG00000004180, EPlOGLG00000004278, EPlOGLG00000004305, EPlOGLG00000004326, EPlOGLG00000004341, EPlOGLG00000004370, EPlOGLG00000004471, EPlOGLG00000004473, EPlOGLG00000004476, EPlOGLG00000004477, EPlOGLG00000004645, EPlOGLG00000004713, EPlOGLG00000004828, EPlOGLG00000004865, EPlOGLG00000004913, EPlOGLG00000005070, EPlOGLG00000005082, EPlOGLG00000005187, EPlOGLG00000005230, EPlOGLG00000005451, EPlOGLG00000005555, EPlOGLG00000005563, EPlOGLG00000005676, EPlOGLG00000005685,
EPlOGLG00000005745, EPlOGLG00000005771, EPlOGLG00000005939, EPlOGLG00000005955, EPlOGLG00000005956, EPlOGLG00000005967, EPlOGLG00000006062, EPlOGLG00000006064, EPlOGLG00000006148, EPlOGLG00000006295, EPlOGLG00000006329, EPlOGLG00000006348, EPlOGLG00000006465, EPlOGLG00000006493, EPlOGLG00000006508, EPlOGLG00000006529, EPlOGLG00000006535, EPlOGLG00000006664, EPlOGLG00000006666, EPlOGLG00000006691, EPlOGLG00000006861, EPlOGLG00000006887, EPlOGLG00000006951, EPlOGLG00000006974, EPlOGLG00000006990,
EPlOGLG00000007001, EPlOGLG00000007055, EPlOGLG00000007063, EPlOGLG00000007074, EPlOGLG00000007096, EPlOGLG00000007106, EPlOGLG00000007170, EPlOGLG00000007210, EPlOGLG00000007287, EPlOGLG00000007316, EPlOGLG00000007333, EPlOGLG00000007394, EPlOGLG00000007396, EPlOGLG00000007408, EPlOGLG00000007418, EPlOGLG00000007570, EPlOGLG00000007641, EPlOGLG00000007654, EPlOGLG00000007667, EPlOGLG00000007690, EPlOGLG00000007758, EPlOGLG00000007827, EPlOGLG00000007974, EPlOGLG00000007987, EPlOGLG00000008031,
EPlOGLG00000008137, EPlOGLG00000008228, EPlOGLG00000008230, EPlOGLG00000008240, EPlOGLG00000008254, EPlOGLG00000008295, EPlOGLG00000008345, EPlOGLG00000008356, EPlOGLG00000008454, EPlOGLG00000008504, EPlOGLG00000008558, EPlOGLG00000008618, EPlOGLG00000008667, EPlOGLG00000008668, EPlOGLG00000008736, EPlOGLG00000008750, EPlOGLG00000008788, EPlOGLG00000008826, EPlOGLG00000008909, EPlOGLG00000008948, EPlOGLG00000008986, EPlOGLG00000009013, EPlOGLG00000009039, EPlOGLG00000009061, EPlOGLG00000009074,
EPlOGLG00000009082, EPlOGLG00000009085, EPlOGLG00000009097, EPlOGLG00000009109, EPlOGLG00000009148, EPlOGLG00000009159, EPlOGLG00000009212, EPlOGLG00000009280, EPlOGLG00000009325, EPlOGLG00000009371, EPlOGLG00000009406, EPlOGLG00000009427, EPlOGLG00000009472, EPlOGLG00000009612, EPlOGLG00000009797, EPlOGLG00000009821, EPlOGLG00000009874, EPlOGLG00000009901, EPlOGLG00000009971, EPlOGLG00000009982, EPlOGLG00000009986, EPlOGLG00000009997, EPlOGLG00000010022, EPlOGLG00000010056, EPlOGLG00000010101,
EPlOGLG00000010121, EPlOGLG00000010241, EPlOGLG00000010281, EPlOGLG00000010351, EPlOGLG00000010404, EPlOGLG00000010502, EPlOGLG00000010529, EPlOGLG00000010618, EPlOGLG00000010619, EPlOGLG00000010623, EPlOGLG00000010692, EPlOGLG00000010704, EPlOGLG00000010708, EPlOGLG00000010856, EPlOGLG00000010869, EPlOGLG00000010940, EPlOGLG00000010996, EPlOGLG00000011040, EPlOGLG00000011051, EPlOGLG00000011083, EPlOGLG00000011084, EPlOGLG00000011095, EPlOGLG00000011114, EPlOGLG00000011204, EPlOGLG00000011249,
EPlOGLG00000011257, EPlOGLG00000011262, EPlOGLG00000011275, EPlOGLG00000011283, EPlOGLG00000011382, EPlOGLG00000011405, EPlOGLG00000011419, EPlOGLG00000011420, EPlOGLG00000011421, EPlOGLG00000011472, EPlOGLG00000011497, EPlOGLG00000011498, EPlOGLG00000011563, EPlOGLG00000011590, EPlOGLG00000011595, EPlOGLG00000011690, EPlOGLG00000011724, EPlOGLG00000011809, EPlOGLG00000011876, EPlOGLG00000011913, EPlOGLG00000011985, EPlOGLG00000011999, EPlOGLG00000012042, EPlOGLG00000012087, EPlOGLG00000012089,
EPlOGLG00000012092, EPlOGLG00000012210, EPlOGLG00000012326, EPlOGLG00000012355, EPlOGLG00000012528, EPlOGLG00000012568, EPlOGLG00000012643, EPlOGLG00000012716, EPlOGLG00000012721, EPlOGLG00000012842, EPlOGLG00000012955, EPlOGLG00000012969, EPlOGLG00000013080, EPlOGLG00000013117, EPlOGLG00000013153, EPlOGLG00000013202, EPlOGLG00000013242, EPlOGLG00000013243, EPlOGLG00000013293, EPlOGLG00000013299, EPlOGLG00000013372, EPlOGLG00000013398, EPlOGLG00000013424, EPlOGLG00000013667, EPlOGLG00000013675,
EPlOGLG00000013711, EPlOGLG00000013830, EPlOGLG00000013841, EPlOGLG00000013858, EPlOGLG00000013869, EPlOGLG00000013873, EPlOGLG00000013883, EPlOGLG00000013914, EPlOGLG00000013938, EPlOGLG00000014137, EPlOGLG00000014161, EPlOGLG00000014164, EPlOGLG00000014182, EPlOGLG00000014293, EPlOGLG00000014300, EPlOGLG00000014315, EPlOGLG00000014348, EPlOGLG00000014407, EPlOGLG00000014501, EPlOGLG00000014551, EPlOGLG00000014569, EPlOGLG00000014573, EPlOGLG00000014606, EPlOGLG00000014677, EPlOGLG00000014714,
EPlOGLG00000014732, EPlOGLG00000014789, EPlOGLG00000014836, EPlOGLG00000014852, EPlOGLG00000014879, EPlOGLG00000014931, EPlOGLG00000014964, EPlOGLG00000014974, EPlOGLG00000015066, EPlOGLG00000015316, EPlOGLG00000015366, EPlOGLG00000015439, EPlOGLG00000015459, EPlOGLG00000015481, EPlOGLG00000015511, EPlOGLG00000015523, EPlOGLG00000015548, EPlOGLG00000015569, EPlOGLG00000015641, EPlOGLG00000015663, EPlOGLG00000015688, EPlOGLG00000015831, EPlOGLG00000015851, EPlOGLG00000015905, EPlOGLG00000015912,
EPlOGLG00000015917, EPlOGLG00000015920, EPlOGLG00000015966, EPlOGLG00000015977, EPlOGLG00000016025, EPlOGLG00000016035, EPlOGLG00000016081, EPlOGLG00000016095, EPlOGLG00000016224, EPlOGLG00000016299, EPlOGLG00000016312, EPlOGLG00000016370, EPlOGLG00000016394, EPlOGLG00000016397, EPlOGLG00000016403, EPlOGLG00000016430, EPlOGLG00000016442, EPlOGLG00000016446, EPlOGLG00000016561, EPlOGLG00000016623, EPlOGLG00000016695, EPlOGLG00000016701, EPlOGLG00000016723, EPlOGLG00000016754, EPlOGLG00000016765,
EPlOGLG00000016776, EPlOGLG00000016786, EPlOGLG00000016790, EPlOGLG00000016829, EPlOGLG00000016995, EPlOGLG00000017164, EPlOGLG00000017215, EPlOGLG00000017271, EPlOGLG00000017331, EPlOGLG00000017335, EPlOGLG00000017366, EPlOGLG00000017400, EPlOGLG00000017512, EPlOGLG00000017519, EPlOGLG00000017598, EPlOGLG00000017681, EPlOGLG00000017690, EPlOGLG00000017767, EPlOGLG00000017769, EPlOGLG00000017858, EPlOGLG00000017886, EPlOGLG00000017904, EPlOGLG00000017980, EPlOGLG00000017982, EPlOGLG00000018076,
EPlOGLG00000018078, EPlOGLG00000018091, EPlOGLG00000018169, EPlOGLG00000018177, EPlOGLG00000018178, EPlOGLG00000018206, EPlOGLG00000018219, EPlOGLG00000018270, EPlOGLG00000018285, EPlOGLG00000018317, EPlOGLG00000018318, EPlOGLG00000018423, EPlOGLG00000018473, EPlOGLG00000018571, EPlOGLG00000018731, EPlOGLG00000018927, EPlOGLG00000019034, EPlOGLG00000019154, EPlOGLG00000019189, EPlOGLG00000019221, EPlOGLG00000019264, EPlOGLG00000019286, EPlOGLG00000019291, EPlOGLG00000019445, EPlOGLG00000019455,
EPlOGLG00000019614, EPlOGLG00000019650, EPlOGLG00000019717, EPlOGLG00000019725, EPlOGLG00000019799, EPlOGLG00000019876, EPlOGLG00000020157, EPlOGLG00000020211, EPlOGLG00000020451, EPlOGLG00000020457, EPlOGLG00000020581, EPlOGLG00000020681, EPlOGLG00000020730, EPlOGLG00000020756, EPlOGLG00000020765, EPlOGLG00000020807, EPlOGLG00000020942, EPlOGLG00000020963, EPlOGLG00000021005, EPlOGLG00000021023, EPlOGLG00000021096, EPlOGLG00000021102, EPlOGLG00000021129, EPlOGLG00000021130, EPlOGLG00000021251,
EPlOGLG00000021314, EPlOGLG00000021320, EPlOGLG00000021333, EPlOGLG00000021436, EPlOGLG00000021463, EPlOGLG00000021702, EPlOGLG00000021717, EPlOGLG00000021737, EPlOGLG00000021798, EPlOGLG00000021809, EPlOGLG00000021851, EPlOGLG00000021975, EPlOGLG00000021988, EPlOGLG00000022035, EPlOGLG00000022041, EPlOGLG00000022152, EPlOGLG00000022236, EPlOGLG00000022268, EPlOGLG00000022274, EPlOGLG00000022359, EPlOGLG00000022363, EPlOGLG00000022447, EPlOGLG00000022491, EPlOGLG00000022528, EPlOGLG00000022533,
EPlOGLG00000022559, EPlOGLG00000022581, EPlOGLG00000022585, EPlOGLG00000022615, EPlOGLG00000022654, EPlOGLG00000022700, EPlOGLG00000022757, EPlOGLG00000022829, EPlOGLG00000022853, EPlOGLG00000022902, EPlOGLG00000022912, EPlOGLG00000023025, EPlOGLG00000023046, EPlOGLG00000023070, EPlOGLG00000023229, EPlOGLG00000023322, EPlOGLG00000023343, EPlOGLG00000023414, EPlOGLG00000023616, EPlOGLG00000023628, EPlOGLG00000023631, EPlOGLG00000023676, EPlOGLG00000023702, EPlOGLG00000023713, EPlOGLG00000023727,
EPlOGLG00000023733, EPlOGLG00000023814, EPlOGLG00000023855, EPlOGLG00000023918, EPlOGLG00000024037, EPlOGLG00000024059, EPlOGLG00000024060, EPlOGLG00000024092, EPlOGLG00000024203, EPlOGLG00000024265, EPlOGLG00000024276, EPlOGLG00000024308, EPlOGLG00000024314, EPlOGLG00000024385, EPlOGLG00000024390, EPlOGLG00000024392, EPlOGLG00000024407, EPlOGLG00000024417, EPlOGLG00000024560, EPlOGLG00000024590, EPlOGLG00000024610, EPlOGLG00000024714, EPlOGLG00000024781, EPlOGLG00000024922, EPlOGLG00000025065,
EPlOGLG00000025102, EPlOGLG00000025110, EPlOGLG00000025240, EPlOGLG00000025267, EPlOGLG00000025363, EPlOGLG00000025377, EPlOGLG00000025384, EPlOGLG00000025421, EPlOGLG00000025435, EPlOGLG00000025674, EPlOGLG00000025776, EPlOGLG00000025780, EPlOGLG00000025829, EPlOGLG00000025901, EPlOGLG00000025918, EPlOGLG00000025938, EPlOGLG00000025957, EPlOGLG00000026002, EPlOGLG00000026222, EPlOGLG00000026229, EPlOGLG00000026230, EPlOGLG00000026270, EPlOGLG00000026292, EPlOGLG00000026293, EPlOGLG00000026304,
EPlOGLG00000026463, EPlOGLG00000026465, EPlOGLG00000026570, EPlOGLG00000026636, EPlOGLG00000026637, EPlOGLG00000026683, EPlOGLG00000026905, EPlOGLG00000027018, EPlOGLG00000027032, EPlOGLG00000027085, EPlOGLG00000027100, EPlOGLG00000027144, EPlOGLG00000027157, EPlOGLG00000027177, EPlOGLG00000027204, EPlOGLG00000027255, EPlOGLG00000027336, EPlOGLG00000027349, EPlOGLG00000027430, EPlOGLG00000027437, EPlOGLG00000027439, EPlOGLG00000027486, EPlOGLG00000027597, EPlOGLG00000027601, EPlOGLG00000027613,
EPlOGLG00000027627, EPlOGLG00000027654, EPlOGLG00000027814, EPlOGLG00000027822, EPlOGLG00000027826, EPlOGLG00000027882, EPlOGLG00000027895, EPlOGLG00000028032, EPlOGLG00000028086, EPlOGLG00000028115, EPlOGLG00000028153, EPlOGLG00000028202, EPlOGLG00000028338, EPlOGLG00000028368, EPlOGLG00000028416, EPlOGLG00000028440, EPlOGLG00000028522, EPlOGLG00000028550, EPlOGLG00000028706, EPlOGLG00000028711, EPlOGLG00000028754, EPlOGLG00000028804, EPlOGLG00000028830, EPlOGLG00000028832, EPlOGLG00000028833,
EPlOGLG00000028834, EPlOGLG00000028835, EPlOGLG00000028836, EPlOGLG00000028837, EPlOGLG00000028838, EPlOGLG00000028840, EPlOGLG00000028841, EPlOGLG00000028842, EPlOGLG00000028843, EPlOGLG00000028847, EPlOGLG00000028850, EPlOGLG00000028851, EPlOGLG00000028852, EPlOGLG00000028853, EPlOGLG00000028854, EPlOGLG00000028855, EPlOGLG00000028857, EPlOGLG00000028858, EPlOGLG00000028861, EPlOGLG00000028862, EPlOGLG00000028864, EPlOGLG00000028865, EPlOGLG00000028866, EPlOGLG00000028867, EPlOGLG00000028868,
EPlOGLG00000028869, EPlOGLG00000028870, EPlOGLG00000028873, EPlOGLG00000028874, EPlOGLG00000028876, EPlOGLG00000028877, EPlOGLG00000028878, EPlOGLG00000028879, EPlOGLG00000028880, EPlOGLG00000028883, EPlOGLG00000028885, EPlOGLG00000028888, EPlOGLG00000028890, EPlOGLG00000028894, EPlOGLG00000028895, EPlOGLG00000028896, EPlOGLG00000028900, EPlOGLG00000028901, EPlOGLG00000028902, EPlOGLG00000028903, EPlOGLG00000028906, EPlOGLG00000028910, EPlOGLG00000028911, EPlOGLG00000028914, EPlOGLG00000028915,
EPlOGLG00000028916, EPlOGLG00000028918, EPlOGLG00000028919, EPlOGLG00000028920, EPlOGLG00000028921, EPlOGLG00000028924, EPlOGLG00000028925, EPlOGLG00000028927, EPlOGLG00000028930, EPlOGLG00000028932, EPlOGLG00000028937, EPlOGLG00000028939, EPlOGLG00000028941, EPlOGLG00000028946, EPlOGLG00000028947, EPlOGLG00000028948, EPlOGLG00000028949, EPlOGLG00000028953, EPlOGLG00000028954, EPlOGLG00000028956, EPlOGLG00000028957, EPlOGLG00000028959, EPlOGLG00000028962, EPlOGLG00000028963, EPlOGLG00000028964,
EPlOGLG00000028972, EPlOGLG00000028977, EPlOGLG00000028978, EPlOGLG00000028979, EPlOGLG00000028984, EPlOGLG00000028987, EPlOGLG00000028988, EPlOGLG00000028990, EPlOGLG00000028992, EPlOGLG00000028993, EPlOGLG00000028994, EPlOGLG00000028998, EPlOGLG00000028999, EPlOGLG00000029003, EPlOGLG00000029005, EPlOGLG00000029009, EPlOGLG00000029056, EPlOGLG00000029062, EPlOGLG00000029180, EPlOGLG00000029183, EPlOGLG00000029205, EPlOGLG00000029228, EPlOGLG00000029240, EPlOGLG00000029474, EPlOGLG00000029482,
EPlOGLG00000029528, EPlOGLG00000029546, EPlOGLG00000029560, EPlOGLG00000029890, EPlOGLG00000029974, EPlOGLG00000030007, EPlOGLG00000030080, EPlOGLG00000030150, EPlOGLG00000030158, EPlOGLG00000030207, EPlOGLG00000030208, EPlOGLG00000030210, EPlOGLG00000030211, EPlOGLG00000030212, EPlOGLG00000030213, EPlOGLG00000030214, EPlOGLG00000030219, EPlOGLG00000030393, EPlOGLG00000030412, EPlOGLG00000030414, EPlOGLG00000030509, EPlOGLG00000030607, EPlOGLG00000030664, EPlOGLG00000030736, EPlOGLG00000030805,
EPlOGLG00000030842, EPlOGLG00000030894, EPlOGLG00000030961, EPlOGLG00000030963, EPlOGLG00000030999, EPlOGLG00000031069, EPlOGLG00000031127, EPlOGLG00000031219, EPlOGLG00000031393, EPlOGLG00000031412, EPlOGLG00000031560, EPlOGLG00000031562, EPlOGLG00000031616, EPlOGLG00000031642, EPlOGLG00000031643, EPlOGLG00000031759, EPlOGLG00000031760, EPlOGLG00000031947, EPlOGLG00000032002, EPlOGLG00000032034, EPlOGLG00000032055, EPlOGLG00000032060, EPlOGLG00000032070, EPlOGLG00000032125, EPlOGLG00000032320

Regulon: ORGLA04G0247900 targets
